lipoprotein metabolism in peripheral tissues
Bos taurus pathway, WikiPathways WP5620
This pathway was inferred from Homo sapiens pathway WP5620.gpml (WP5620_r20260205154200) with a 98.0% conversion rate.

This pathway incorporates different lipoprotein classes as well as their subclasses and components. It includes how these particles and their compositions transfer in peripheral tissues and the enzymes that are involved.

Steps of the pathway:
- [Chylomicron & XXL VLDL] => [XL VLDL]
- [XL VLDL] => [L VLDL]
- [L VLDL] => [M VLDL]
- [M VLDL] => [S VLDL]
- [S VLDL] => [XS VLDL]
- [XS VLDL] => [IDL]
- [IDL] -> [L LDL]
- [L LDL] -> [M LDL]
- [M LDL] -> [S LDL]
- Triglyceride => Triglyceride (catalysed by LPL, LIPC)
- Triglyceride => Triglyceride (catalysed by LIPC, LPL)
- Triglyceride => Triglyceride
- Phospholipid => Phospholipid (catalysed by PLTP)
- Triglyceride => Triglyceride (catalysed by CETP)
- Cholesterol ester => Cholesterol ester (catalysed by CETP)
- [S HDL] => [M HDL]
- [M HDL] => [L HDL]
- [L HDL] => [XL HDL]
- Triglyceride => Triglyceride (catalysed by LIPC)
- Free cholesterol => Cholesterol ester (catalysed by LCAT)

Also drawn, without a connecting line: Cholesterol ester; Phospholipid; Triglyceride

Gene products (9): APOB, APOE, APOC2, LCAT, LPL, APOA1, LIPC, APOC3, PLTP

Small molecules: Cholesterol ester, Triglyceride, Phospholipid, Free cholesterol, Phospholipids

Linked pathways: Chylomicron & XXL VLDL; XL VLDL; IDL; L VLDL; M VLDL; S VLDL; XS VLDL; L LDL; M LDL; S LDL; S HDL; M HDL; L HDL; XL HDL
Diagram labels: VLDL; LDL; HDL
Notes on components:
- Cholesterol ester: Cholesterol esters in chylomicrons and extremely large VLDL
- Triglyceride: Triglycerides in chylomicrons and extremely large VLDL
- [Chylomicron & XXL VLDL]: A large lipoprotein particle (diameter 75-1200 nm) composed of a central core of triglycerides and cholesterol surrounded by a protein-phospholipid coating. The proteins include one molecule of apolipoprotein B-48 and may include a variety of apolipoproteins, including APOAs, APOCs and APOE. Chylomicrons are found in blood or lymph and carry lipids from the intestines into other body tissues.
- Phospholipid: Phospholipids in chylomicrons and extremely large VLDL
- Free cholesterol: Free cholesterol in chylomicrons and extremely large VLDL
- Cholesterol ester: Cholesterol esters in very large VLDL
- Triglyceride: Triglycerides in very large VLDL
- Phospholipid: Phospholipids in very large VLDL
- Free cholesterol: Free cholesterol in very large VLDL
- [XL VLDL]: A triglyceride-rich lipoprotein particle that is typically composed of APOB100, APOE and APOCs and has a density of about 1.006 g/ml and a diameter of between 20-80 nm. It is found in blood and transports endogenous products (newly synthesized cholesterol and triglycerides) from the liver.
- Cholesterol ester: Cholesterol esters in IDL
- Triglyceride: Triglycerides in IDL
- Phospholipid: Phospholipids in IDL
- Free cholesterol: Free cholesterol in IDL
- [IDL]: A triglyceride-rich lipoprotein particle that typically contains APOB100, APOE and APOCs and has a density of 1.006-1.019 g/ml and a diameter of between 25-30 nm. IDL particles are found in blood and are formed by the delipidation of very-low-density lipoprotein particles (VLDL). IDL particles are removed from blood by the liver, following binding to the APOE receptor, or are converted to low-density lipoprotein (LDL).
- Cholesterol ester: Cholesterol esters in large VLDL
- Triglyceride: Triglycerides in large VLDL
- Phospholipid: Phospholipids in large VLDL
- Free cholesterol: Free cholesterol in large VLDL
- [L VLDL]: A triglyceride-rich lipoprotein particle that is typically composed of APOB100, APOE and APOCs and has a density of about 1.006 g/ml and a diameter of between 20-80 nm. It is found in blood and transports endogenous products (newly synthesized cholesterol and triglycerides) from the liver.
- Cholesterol ester: Cholesterol esters in mdeium VLDL
- Triglyceride: Triglycerides in medium VLDL
- Phospholipid: Phospholipids in medium VLDL
- Free cholesterol: Free cholesterol in medium VLDL
- Cholesterol ester: Cholesterol esters in small VLDL
- Triglyceride: Triglycerides in small VLDL
- Phospholipid: Phospholipids in small VLDL
- Free cholesterol: Free cholesterol in small VLDL
- [S VLDL]: A triglyceride-rich lipoprotein particle that is typically composed of APOB100, APOE and APOCs and has a density of about 1.006 g/ml and a diameter of between 20-80 nm. It is found in blood and transports endogenous products (newly synthesized cholesterol and triglycerides) from the liver.
- Cholesterol ester: Cholesterol esters in very small VLDL
- Triglyceride: Triglycerides in very small VLDL
- Phospholipid: Phospholipids in very small VLDL
- Free cholesterol: Free cholesterol in very small VLDL
- [XS VLDL]: A triglyceride-rich lipoprotein particle that is typically composed of APOB100, APOE and APOCs and has a density of about 1.006 g/ml and a diameter of between 20-80 nm. It is found in blood and transports endogenous products (newly synthesized cholesterol and triglycerides) from the liver.
- Cholesterol ester: Cholesterol esters in large LDL
- Triglyceride: Triglycerides in large LDL
- Phospholipid: Phospholipids in large LDL
- Free cholesterol: Free cholesterol in large LDL
- [L LDL]: A lipoprotein particle, rich in cholesterol esters and low in triglycerides that is typically composed of APOB100 and APOE and has a density of 1.02-1.06 g/ml and a diameter of between 20-25 nm. LDL particles are formed from VLDL particles (via IDL) by the loss of triglyceride and gain of cholesterol ester. They transport endogenous cholesterol (and to some extent triglycerides) from peripheral tissues back to the liver.
- Cholesterol ester: Cholesterol esters in medium LDL
- Triglyceride: Triglycerides in medium LDL
- Phospholipid: Phospholipids in medium LDL
- Free cholesterol: Free cholesterol in medium LDL
- [M LDL]: A lipoprotein particle, rich in cholesterol esters and low in triglycerides that is typically composed of APOB100 and APOE and has a density of 1.02-1.06 g/ml and a diameter of between 20-25 nm. LDL particles are formed from VLDL particles (via IDL) by the loss of triglyceride and gain of cholesterol ester. They transport endogenous cholesterol (and to some extent triglycerides) from peripheral tissues back to the liver.
- Cholesterol ester: Cholesterol esters in small LDL
- Triglyceride: Triglycerides in small LDL
- Phospholipid: Phospholipids in small LDL
- Free cholesterol: Free cholesterol in small LDL
- [S LDL]: A lipoprotein particle, rich in cholesterol esters and low in triglycerides that is typically composed of APOB100 and APOE and has a density of 1.02-1.06 g/ml and a diameter of between 20-25 nm. LDL particles are formed from VLDL particles (via IDL) by the loss of triglyceride and gain of cholesterol ester. They transport endogenous cholesterol (and to some extent triglycerides) from peripheral tissues back to the liver.
- Cholesterol ester: Cholesterol esters in small HDL
- Triglyceride: Triglycerides in small HDL
- Phospholipid: Phospholipids in small HDL
- Free cholesterol: Free cholesterol in very large HDL
- [S HDL]: A lipoprotein particle with a high density (typically 1.063-1.21 g/ml) and a diameter of 5-10 nm that contains APOAs and may contain APOCs and APOE; found in blood and carries lipids from body tissues to the liver as part of the reverse cholesterol transport process.
- Cholesterol ester: Cholesterol esters in medium HDL
- Triglyceride: Triglycerides in mediumHDL
- Phospholipid: Phospholipids in medium HDL
- Free cholesterol: Free cholesterol in medium HDL
- [M HDL]: A lipoprotein particle with a high density (typically 1.063-1.21 g/ml) and a diameter of 5-10 nm that contains APOAs and may contain APOCs and APOE; found in blood and carries lipids from body tissues to the liver as part of the reverse cholesterol transport process.
- Cholesterol ester: Cholesterol esters in large HDL
- Triglyceride: Triglycerides in large HDL
- Phospholipid: Phospholipids in large HDL
- Free cholesterol: Free cholesterol in large HDL
- [L HDL]: A lipoprotein particle with a high density (typically 1.063-1.21 g/ml) and a diameter of 5-10 nm that contains APOAs and may contain APOCs and APOE; found in blood and carries lipids from body tissues to the liver as part of the reverse cholesterol transport process.
- Cholesterol ester: Cholesterol esters in very large HDL
- Triglyceride: Triglycerides in very large HDL
- Phospholipid: Phospholipids in very large HDL
- [XL HDL]: A lipoprotein particle with a high density (typically 1.063-1.21 g/ml) and a diameter of 5-10 nm that contains APOAs and may contain APOCs and APOE; found in blood and carries lipids from body tissues to the liver as part of the reverse cholesterol transport process.
- APOB: Structure; receptor ligand
- APOE: Substrate for LDLr; chylomicron remnant receptor
- APOC2: Lipoprotein lipase activato
- LCAT: lecithin-cholesterol acyltransferase
- LPL: lipoprotein lipase
- CETP: cholesteryl ester transfer protein, plasma
- APOA1: apolipoprotein A-I
- LIPC: lipase, hepatic
- APOC3: Hepatic lipase inhibitor
- PLTP: phospholipid transfer protein
References:
- Nguyen P et al. (2008) Liver lipid metabolism. J Anim Physiol Anim Nutr (Berl). PMID 18477307